Oxidative phosphorylation in Oligoryzomys nigripes

Class: Energy metabolism. Proteins placed by automatic annotation (unreviewed entries).

Member: cytochrome-c oxidase (EC 7.1.1.9). Genes: COI (D9D7N0), COX1 (A0A2H4N3Y1)
  4 Fe(II)-[cytochrome c] + O2 + 8 H(+)(in) = 4 Fe(III)-[cytochrome c] + 2 H2O + 4 H(+)(out) [RHEA:11436]
